# Morphine addiction - Ochotona curzoniae (black-lipped pika)
KEGG pathway ocz05032
Organism: Ochotona curzoniae (black-lipped pika) (Eukaryotes > Animals > Mammals > Lagomorpha)
The steps and any description are KEGG's general ones. This genome's genes are matched to them by orthology.
Class: Human Diseases > Substance dependence

Morphine is an alkaloid from the plant extracts of opium poppy. Although morphine is highly effective for the treatment of pain, it is also known to be intensely addictive. We now know that the most important brain-reward circuit involves dopamine (DA) -containing neurons in the ventral tegmental area (VTA) of the midbrain and their target areas in the limbic forebrain, in particular, the nucleus accumbens (NAc) and frontal regions of cerebral cortex. Morphine can cause indirect excitation of VTA dopamine neurons by reducing inhibitory synaptic transmission mediated by GABAergic neurons. The chronic use of morphine is characterized by adaptive changes in neurons and neuronal communication; such adaptations (e.g., 'superactivation' of adenylyl cyclase) must underlie altered behaviour associated with morphine dependence and withdrawal syndrome, as well as drug-induced craving and relapse to drug use.

[Interactions and regulation (reference wiring, genes placed by orthology)]
* 4-Aminobutanoate activates GABRA4 group (GABRA4, GABRA2, GABRA5, GABRA1, GABRA6, GABRA3, GABRB1, GABRB3, GABRB2, GABRG1, GABRG3, GABRG2, GABRD, GABRE, GABRQ, GABRP, GABRR3, GABRR1, GABRR2) and GABBR2/GABBR1.
* GABBR2/GABBR1 activates GNAI1 group (GNAI1, GNAI2, GNAI3, GNAO1, GNB1, GNB2, GNB3, GNB4, GNB5, GNG2, GNG3, GNG4, GNG5, GNG7, GNG8, GNG10, GNG11, GNG12, GNG14, GNG13, GNGT1, GNGT2, 121166495 [GNAI], 121162958 [GNG5]).
* GNAI1 group activates KCNJ6.
* Morphine sulfate (USP)/Morphine hydrochloride hydrate (JP19)/Morphine (BAN) activates OPRM1.
* OPRM1 activates GNAI1 group.
* GNAI1 group activates KCNJ3 group (KCNJ3, KCNJ6, KCNJ9, KCNJ5).
* GNAI1 group inhibits ADCY1 group (ADCY1, ADCY2, ADCY3, ADCY4, ADCY5, ADCY6, ADCY7, ADCY8, ADCY9, 121167840 [ADCY9]) and CACNA1A/CACNA1B.
* ADCY1 group activates 3',5'-Cyclic AMP.
* 3',5'-Cyclic AMP activates PRKACB/PRKACA/121169193 [PKA].
* GRK2 group (GRK2, GRK3, GRK4, GRK5, GRK6) activates OPRM1 by phosphorylation.
* OPRM1 activates GNAS/121161676 [GNAS].
* GNAI1 group activates ADCY1 group.
* PRKACB/PRKACA/121169193 [PKA] activates GNAI1 group by phosphorylation.
* GNAS/121161676 [GNAS] activates ADCY1 group.
* Dopamine activates DRD1.
* DRD1 activates GNAS/121161676 [GNAS].
* ARRB1/ARRB2 binds OPRM1.
* PRKCA/PRKCB/PRKCG activates ADCY1 group.
* PRKCA/PRKCB/PRKCG activates GNAI1 group by phosphorylation.
* Adenosine activates ADORA1/121166662 [ADORA1].

[Genes]
* GRK2 (121150028): (RefSeq) beta-adrenergic receptor kinase 1 isoform X1 [K00910; EC 2.7.11.15]
* GRK3 (121172089): (RefSeq) beta-adrenergic receptor kinase 2 [K00910; EC 2.7.11.15]
* PRKCA (121162506): (RefSeq) protein kinase C alpha type isoform X1 [K02677; EC 2.7.11.13]
* DRD1 (121154073): dopamine receptor D1 [K04144]
* OPRM1 (121146048): mu-type opioid receptor [K04215]
* ADORA1 (121160103): adenosine receptor A1 [K04265]
* 121166662: adenosine receptor A1 [K04265]
* CACNA1A (121163255): voltage-dependent calcium channel P/Q type alpha-1A [K04344]
* PRKACB (121161067): (RefSeq) cAMP-dependent protein kinase catalytic subunit beta isoform X1 [K04345; EC 2.7.11.11]
* PRKACA (121163359): (RefSeq) cAMP-dependent protein kinase catalytic subunit alpha isoform X1 [K04345; EC 2.7.11.11]
* 121169193: cAMP-dependent protein kinase catalytic subunit alpha-like [K04345; EC 2.7.11.11]
* GNG12 (121155213): (RefSeq) guanine nucleotide-binding protein G(I)/G(S)/G(O) subunit gamma-12 [K04347]
* GNG14 (121163048): (RefSeq) putative guanine nucleotide-binding protein G(I)/G(S)/G(O) subunit gamma-14 [K04347]
* ARRB1 (121145442): (RefSeq) beta-arrestin-1 isoform X1 [K04439]
* ARRB2 (121169816): (RefSeq) beta-arrestin-2 isoform X1 [K04439]
* GNAO1 (121158075): (RefSeq) guanine nucleotide-binding protein G(o) subunit alpha isoform X1 [K04534]
* GNB1 (121161430): (RefSeq) guanine nucleotide-binding protein G(I)/G(S)/G(T) subunit beta-1 isoform X1 [K04536]
* GNB2 (121151479): (RefSeq) guanine nucleotide-binding protein G(I)/G(S)/G(T) subunit beta-2 isoform X1 [K04537]
* GNB4 (121171127): (RefSeq) guanine nucleotide-binding protein subunit beta-4 [K04538]
* GNB5 (121148589): (RefSeq) guanine nucleotide-binding protein subunit beta-5 [K04539]
* GNG3 (121157620): guanine nucleotide-binding protein G(I)/G(S)/G(O) subunit gamma-3 [K04540]
* GNG4 (121148008): guanine nucleotide-binding protein G(I)/G(S)/G(O) subunit gamma-4 [K04541]
* GNG5 (121161073): (RefSeq) guanine nucleotide-binding protein G(I)/G(S)/G(O) subunit gamma-5 [K04542]
* 121162958: guanine nucleotide-binding protein G(I)/G(S)/G(O) subunit gamma-5-like [K04542]
* GNG7 (121163065): (RefSeq) guanine nucleotide-binding protein G(I)/G(S)/G(O) subunit gamma-7 [K04543]
* GNG8 (121155087): guanine nucleotide-binding protein G(I)/G(S)/G(O) subunit gamma-8 [K04544]
* GNG10 (121144627): guanine nucleotide-binding protein G(I)/G(S)/G(O) subunit gamma-10 [K04545]
* GNG11 (121145733): guanine nucleotide-binding protein G(I)/G(S)/G(O) subunit gamma-11 [K04546]
* GNG13 (121151798): guanine nucleotide-binding protein G(I)/G(S)/G(O) subunit gamma-13 [K04547]
* GNGT1 (121145732): guanine nucleotide-binding protein G(T) subunit gamma-T1 [K04548]
* GNGT2 (121170312): guanine nucleotide-binding protein G(I)/G(S)/G(O) subunit gamma-T2 [K04549]
* GABBR2 (121144533): gamma-aminobutyric acid type B receptor [K04615]
* GABBR1 (121156304): gamma-aminobutyric acid type B receptor [K04615]
* GNAI1 (121150320): (RefSeq) guanine nucleotide-binding protein G(i) subunit alpha-1 [K04630]
* GNAI2 (121165719): (RefSeq) guanine nucleotide-binding protein G(i) subunit alpha-2 isoform X1 [K04630]
* 121166495: guanine nucleotide-binding protein G(i) subunit alpha-3-like [K04630]
* GNAI3 (121168818): (RefSeq) guanine nucleotide-binding protein G(i) subunit alpha-3 [K04630]
* GNAS (121161675): (RefSeq) guanine nucleotide-binding protein G(s) subunit alpha isoforms XLas isoform X1 [K04632]
* 121161676: neuroendocrine secretory protein 55-like [K04632]
* CACNA1B (121144561): voltage-dependent calcium channel N type alpha-1B [K04849]
* KCNJ3 (121150858): potassium inwardly-rectifying channel subfamily J member 3 [K04997]
* KCNJ5 (121164520): potassium inwardly-rectifying channel subfamily J member 5 [K04999]
* KCNJ6 (121156918): potassium inwardly-rectifying channel subfamily J member 6 [K05000]
* KCNJ9 (121171614): potassium inwardly-rectifying channel subfamily J member 9 [K05002]
* GABRA4 (121146462): gamma-aminobutyric acid receptor subunit alpha [K05175]
* GABRA2 (121146660): gamma-aminobutyric acid receptor subunit alpha [K05175]
* GABRA5 (121148619): gamma-aminobutyric acid receptor subunit alpha [K05175]
* GABRA1 (121153217): gamma-aminobutyric acid receptor subunit alpha [K05175]
* GABRA6 (121153228): gamma-aminobutyric acid receptor subunit alpha [K05175]
* GABRA3 (121169332): gamma-aminobutyric acid receptor subunit alpha [K05175]
* GABRB1 (121146466): gamma-aminobutyric acid receptor subunit beta [K05181]
* GABRB3 (121148633): gamma-aminobutyric acid receptor subunit beta [K05181]
* GABRB2 (121153246): gamma-aminobutyric acid receptor subunit beta [K05181]
* GABRD (121161426): gamma-aminobutyric acid receptor subunit delta [K05184]
* GABRE (121169394): gamma-aminobutyric acid receptor subunit epsilon [K05185]
* GABRG1 (121146538): gamma-aminobutyric acid receptor subunit gamma [K05186]
* GABRG3 (121149031): gamma-aminobutyric acid receptor subunit gamma [K05186]
* GABRG2 (121153186): gamma-aminobutyric acid receptor subunit gamma [K05186]
* GABRP (121153971): gamma-aminobutyric acid receptor subunit pi [K05189]
* GABRR3 (121156862): gamma-aminobutyric acid receptor subunit rho [K05190]
* GABRR1 (121158380): gamma-aminobutyric acid receptor subunit rho [K05190]
* GABRR2 (121158381): gamma-aminobutyric acid receptor subunit rho [K05190]
* GABRQ (121169423): gamma-aminobutyric acid receptor subunit theta [K05192]
* GNB3 (121155582): (RefSeq) guanine nucleotide-binding protein G(I)/G(S)/G(T) subunit beta-3 isoform X1 [K07825]
* GNG2 (121149343): (RefSeq) guanine nucleotide-binding protein G(I)/G(S)/G(O) subunit gamma-2 [K07826]
* ADCY1 (121145781): adenylate cyclase 1 [K08041; EC 4.6.1.1]
* ADCY2 (121154425): adenylate cyclase 2 [K08042; EC 4.6.1.1]
* ADCY3 (121164722): adenylate cyclase 3 [K08043; EC 4.6.1.1]
* ADCY4 (121148746): adenylate cyclase 4 [K08044; EC 4.6.1.1]
* ADCY5 (121171163): adenylate cyclase 5 [K08045; EC 4.6.1.1]
* ADCY6 (121155232): adenylate cyclase 6 [K08046; EC 4.6.1.1]
* ADCY7 (121158099): adenylate cyclase 7 [K08047; EC 4.6.1.1]
* ADCY8 (121155949): adenylate cyclase 8 [K08048; EC 4.6.1.1]
* ADCY9 (121151714): adenylate cyclase 9 [K08049; EC 4.6.1.1]
* 121167840: adenylate cyclase 9 [K08049; EC 4.6.1.1]
* GRK4 (121146601): G protein-coupled receptor kinase [K08291; EC 2.7.11.16]
* GRK5 (121164104): G protein-coupled receptor kinase [K08291; EC 2.7.11.16]
* GRK6 (121171396): G protein-coupled receptor kinase [K08291; EC 2.7.11.16]
* PDE4D (121154553): cAMP-specific phosphodiesterase 4 [K13293; EC 3.1.4.53]
* PDE4B (121155221): cAMP-specific phosphodiesterase 4 [K13293; EC 3.1.4.53]
* PDE4A (121160468): cAMP-specific phosphodiesterase 4 [K13293; EC 3.1.4.53]
* PDE3B (121162205): cGMP-inhibited 3',5'-cyclic phosphodiesterase B [K13296; EC 3.1.4.17]
* PDE11A (121150689): dual 3',5'-cyclic-AMP and -GMP phosphodiesterase 11 [K13298; EC 3.1.4.17, 3.1.4.35]
* PDE1C (121145636): calcium/calmodulin-dependent 3',5'-cyclic nucleotide phosphodiesterase [K13755; EC 3.1.4.17]
* PDE1A (121150925): calcium/calmodulin-dependent 3',5'-cyclic nucleotide phosphodiesterase [K13755; EC 3.1.4.17]
* PDE1B (121156407): calcium/calmodulin-dependent 3',5'-cyclic nucleotide phosphodiesterase [K13755; EC 3.1.4.17]
* SLC32A1 (121157096): solute carrier family 32 (vesicular inhibitory amino acid transporter) [K15015]
* PDE2A (121145354): cGMP-dependent 3',5'-cyclic phosphodiesterase [K18283; EC 3.1.4.17]
* PDE7B (121146078): high affinity cAMP-specific 3',5'-cyclic phosphodiesterase 7 [K18436; EC 3.1.4.53]
* PDE7A (121165874): high affinity cAMP-specific 3',5'-cyclic phosphodiesterase 7 [K18436; EC 3.1.4.53]
* PDE8A (121149454): high affinity cAMP-specific and IBMX-insensitive 3',5'-cyclic phosphodiesterase 8 [K18437; EC 3.1.4.53]
* PDE8B (121160280): high affinity cAMP-specific and IBMX-insensitive 3',5'-cyclic phosphodiesterase 8 [K18437; EC 3.1.4.53]
* PDE10A (121146092): cAMP and cAMP-inhibited cGMP 3',5'-cyclic phosphodiesterase 10 [K18438; EC 3.1.4.17, 3.1.4.35]
* PDE3A (121148074): cGMP-inhibited 3',5'-cyclic phosphodiesterase A [K19021; EC 3.1.4.17]
* PRKCB (121151603): classical protein kinase C beta type [K19662; EC 2.7.11.13]
* PRKCG (121154931): classical protein kinase C gamma type [K19663; EC 2.7.11.13]
